EMBL GEMs Neorickettsia risticii str Illinois: Tyrosine, Tryptophan, and Phenylalanine Metabolism
Organism: Neorickettsia risticii str Illinois
8 reactions and 2 genes.
The model file names no subsystems; reactions are grouped by the subsystem or pathway that their identifiers have in BiGG, VMH, KEGG or MetaCyc, so a group may be only a fragment of its pathway.

1. 3-deoxy-D-arabino-heptulosonate 7-phosphate synthetase, EC 2.5.1.54
   D-Erythrose 4-phosphate + H2O + Phosphoenolpyruvate -> 2-Dehydro-3-deoxy-D-arabino-heptonate 7-phosphate + Phosphate  (cytosol)

2. 3-dehydroquinate synthase, EC 4.2.3.4
   2-Dehydro-3-deoxy-D-arabino-heptonate 7-phosphate -> 3-Dehydroquinate + Phosphate  (cytosol)

3. 3-dehydroquinate dehydratase, irreversible, EC 4.2.1.10
   3-Dehydroquinate -> 3-Dehydroshikimate + H2O  (cytosol)
   Genes: WP_015816572.1

4. Shikimate dehydrogenase, EC 1.1.1.282
   3-Dehydroshikimate + H+ + NADPH <-> NADP+ + Shikimate  (cytosol)

5. Phenylalanine transaminase, EC 2.6.1.9
   2-Oxoglutarate + L-Phenylalanine <-> L-Glutamate + Phenylpyruvate  (cytosol)
   Genes: WP_015816539.1

6. Tyrosine transaminase, EC 2.6.1.1, 2.6.1.5, 2.6.1.57
   2-Oxoglutarate + L-Tyrosine <-> 3-(4-Hydroxyphenyl)pyruvate + L-Glutamate  (cytosol)
   Genes: WP_015816539.1

7. Indolepyruvate ferredoxin oxidoreductase (hydroxyphenylpyvurate)
   3-(4-Hydroxyphenyl)pyruvate + CoA + Ferredoxin (oxidized form 4:2) <-> CO2 + H+ + 4 Hydroxyphenylacetyl CoA C29H42N7O18P3S + Ferredoxin (reduced form 4:2)  (cytosol)

8. Indolepyruvate ferredoxin oxidoreductase (phenylpyvurate)
   CoA + Phenylpyruvate + Ferredoxin (oxidized form 4:2) <-> CO2 + H+ + Phenylacetyl-CoA + Ferredoxin (reduced form 4:2)  (cytosol)